Target: PCSK7
Organism: Homo sapiens
Evidence: text mining, prediction, high-throughput screens or automatic expansion of pathway diagrams; not curated as such by hand
Identifier: Q16549
Protein name: Proprotein convertase subtilisin/kexin type 7

Text-mined or predicted regulation:
1. E2F4 (Transcription factor E2F4) regulates transcription of PCSK7 [HTRIdb, PAZAR, DoRothEA confidence D; PMID 17531812]
2. Transcription factors without a cited paper, each regulates transcription of PCSK7: CTCF [HOCOMOCO, JASPAR, PAZAR, DoRothEA confidence C]; EGR1, ETS1, HNF4A, STAT1, TFAP2C [PAZAR, DoRothEA confidence D]; HMGN3, ZNF644 [ReMap, DoRothEA confidence D]